Wybutosine-tRNA(Phe) biosynthesis in Vidua macroura

Class: tRNA modification. Proteins placed by automatic annotation (unreviewed entries).

Member: tRNA 4-demethylwyosine synthase (AdoMet-dependent) (EC 4.1.3.44). Genes: Tyw1 (VIDMAC_R11775, A0A852E7N1)
  N(1)-methylguanosine(37) in tRNA(Phe) + pyruvate + S-adenosyl-L-methionine = 4-demethylwyosine(37) in tRNA(Phe) + 5'-deoxyadenosine + L-methionine + CO2 + H2O [RHEA:36347]
Member: tRNA(Phe) 7-[(3-amino-3-carboxypropyl)-4-demethylwyosine(37)-N(4)]-methyltransferase (EC 2.1.1.282). Genes: Tyw3 (VIDMAC_R00675, A0A852E771)
  4-demethyl-7-[(3S)-3-amino-3-carboxypropyl]wyosine(37) in tRNA(Phe) + S-adenosyl-L-methionine = 7-[(3S)-3-amino-3-carboxypropyl]wyosine(37) in tRNA(Phe) + S-adenosyl-L-homocysteine + H(+) [RHEA:36635]
Member: tRNA(Phe) [7-(3-amino-3-carboxypropyl)wyosine(37)-O]-methyltransferase (EC 2.1.1.290); tRNA(Phe) {7-[3-amino-3-(methoxycarbonyl)propyl]wyosine(37)-N}-methoxycarbonyltransferase (EC 2.3.1.231). Genes: Lcmt2 (VIDMAC_R13132, A0A852EQT0)
  7-[(3S)-3-amino-3-carboxypropyl]wyosine(37) in tRNA(Phe) + S-adenosyl-L-methionine = 7-[(3S)-(3-amino-3-methoxycarbonyl)propyl]wyosine(37) in tRNA(Phe) + S-adenosyl-L-homocysteine [RHEA:36903]
  7-[(3S)-(3-amino-3-methoxycarbonyl)propyl]wyosine(37) in tRNA(Phe) + S-adenosyl-L-methionine + CO2 = wybutosine(37) in tRNA(Phe) + S-adenosyl-L-homocysteine + 2 H(+) [RHEA:37119]
